# Citrate cycle (TCA cycle) - Natranaerobius thermophilus
KEGG pathway nth00020
Organism: Natranaerobius thermophilus (Prokaryotes > Bacteria > Clostridia > Natranaerobius)
Derived from the reference map by orthology, which does not show that the pathway is active here.
Class: Metabolism > Carbohydrate metabolism

The citrate cycle (TCA cycle, Krebs cycle) is an important aerobic pathway for the final steps of the oxidation of carbohydrates and fatty acids. The cycle starts with acetyl-CoA, the activated form of acetate, derived from glycolysis and pyruvate oxidation for carbohydrates and from beta oxidation of fatty acids. The two-carbon acetyl group in acetyl-CoA is transferred to the four-carbon compound of oxaloacetate to form the six-carbon compound of citrate. In a series of reactions two carbons in citrate are oxidized to CO2 and the reaction pathway supplies NADH for use in the oxidative phosphorylation and other metabolic processes. The pathway also supplies important precursor metabolites including 2-oxoglutarate. At the end of the cycle the remaining four-carbon part is transformed back to oxaloacetate. According to the genome sequence data, many organisms seem to lack genes for the full cycle, but contain genes for specific segments.

Citrate cycle, second carbon oxidation, 2-oxoglutarate => oxaloacetate (module M00011, partly present)
(1) 2-Oxoglutarate + Enzyme N6-(lipoyl)lysine => [Dihydrolipoyllysine-residue succinyltransferase] S-succinyldihydrolipoyllysine. Reaction R00621 then R03316 or R01700. No gene is listed for this step.
(2) [Dihydrolipoyllysine-residue succinyltransferase] S-succinyldihydrolipoyllysine <=> Succinyl-CoA + Enzyme N6-(dihydrolipoyl)lysine. Reaction R02570. No gene is listed for this step.
(3) Enzyme N6-(dihydrolipoyl)lysine <=> Enzyme N6-(lipoyl)lysine. Enzyme N6-(dihydrolipoyl)lysine + NAD+ <=> Enzyme N6-(lipoyl)lysine + NADH + H+ (R07618, EC 1.8.1.4). Catalysed by dihydrolipoyl dehydrogenase: Nther_0582, Nther_2180, Nther_2747.
* Alternative to steps 1-2: 2-Oxoglutarate <=> Succinyl-CoA. 2 Reduced ferredoxin + Succinyl-CoA + CO2 + 2 H+ <=> 2 Oxidized ferredoxin + 2-Oxoglutarate + CoA (R01197, EC 1.2.7.11, 1.2.7.3). Catalysed by 2-oxoglutarate/2-oxoacid ferredoxin oxidoreductase subunit alpha: Nther_0022, Nther_0412, Nther_1482, Nther_1677; 2-oxoglutarate/2-oxoacid ferredoxin oxidoreductase subunit beta: Nther_0023, Nther_0411, Nther_1483, Nther_1676; 2-oxoglutarate ferredoxin oxidoreductase subunit delta: Nther_0025, Nther_1481, Nther_1678; 2-oxoglutarate ferredoxin oxidoreductase subunit gamma: Nther_0024, Nther_1484, Nther_1675.
(4) Succinyl-CoA <=> Succinate. ATP + Succinate + CoA <=> ADP + Orthophosphate + Succinyl-CoA (R00405, EC 6.2.1.5). Catalysed by succinyl-CoA synthetase alpha subunit: Nther_2395; succinyl-CoA synthetase beta subunit: Nther_2396.
(5) Succinate <=> Fumarate. Reaction R02164. No gene is listed for this step.
(6) Fumarate <=> (S)-Malate. (S)-Malate <=> Fumarate + H2O (R01082, EC 4.2.1.2). Catalysed by fumarate hydratase subunit alpha: Nther_2398; fumarate hydratase subunit beta: Nther_2397.
(7) (S)-Malate => Oxaloacetate. Reaction R00342 or R00361. No gene is listed for this step.

Further reactions
* Pyruvate <=> Acetyl-CoA. 2 Reduced ferredoxin + Acetyl-CoA + CO2 + 2 H+ <=> 2 Oxidized ferredoxin + Pyruvate + CoA (R01196, EC 1.2.7.1, 1.2.7.11). Catalysed by 2-oxoglutarate/2-oxoacid ferredoxin oxidoreductase subunit alpha: Nther_0022, Nther_0412, Nther_1482, Nther_1677; 2-oxoglutarate/2-oxoacid ferredoxin oxidoreductase subunit beta: Nther_0023, Nther_0411, Nther_1483, Nther_1676; pyruvate-ferredoxin/flavodoxin oxidoreductase: Nther_0021, Nther_1088.
* Oxaloacetate => Phosphoenolpyruvate. ATP + Oxaloacetate <=> ADP + Phosphoenolpyruvate + CO2 (R00341, EC 4.1.1.49). Catalysed by phosphoenolpyruvate carboxykinase (ATP): Nther_1874.
* Pyruvate => Oxaloacetate. ATP + Pyruvate + HCO3- <=> ADP + Orthophosphate + Oxaloacetate (R00344, EC 6.4.1.1). Catalysed by pyruvate carboxylase subunit B: Nther_0631.

Compounds on the reference map, across all species
Pyruvate; Acetyl-CoA; 2-Oxoglutarate; Oxaloacetate; Succinate; Thiamin diphosphate; Phosphoenolpyruvate; Succinyl-CoA; Fumarate; (S)-Malate; Citrate; Isocitrate; cis-Aconitate; 2-(alpha-Hydroxyethyl)thiamine diphosphate; Oxalosuccinate; 3-Carboxy-1-hydroxypropyl-ThPP; Enzyme N6-(lipoyl)lysine; Enzyme N6-(dihydrolipoyl)lysine; [Dihydrolipoyllysine-residue succinyltransferase] S-succinyldihydrolipoyllysine; [Dihydrolipoyllysine-residue acetyltransferase] S-acetyldihydrolipoyllysine

Modules complete in this genome
* Gluconeogenesis, oxaloacetate => fructose-6P (M00003)
* Pyruvate oxidation, pyruvate => acetyl-CoA (M00307)

Related pathways
* Glycolysis / Gluconeogenesis; Fatty acid biosynthesis; Fatty acid degradation; Oxidative phosphorylation; Arginine biosynthesis; Alanine, aspartate and glutamate metabolism; Valine, leucine and isoleucine degradation; Tyrosine metabolism; D-Amino acid metabolism; Glyoxylate and dicarboxylate metabolism
